A KEGG organism pathway
Organism: Halanaeroarchaeum sp. HSR-CO (Prokaryotes > Archaea > Methanobacteriota > Halanaeroarchaeum)
The steps and any description are KEGG's general ones. This genome's genes are matched to them by orthology.

Reaction sequence 1 (genes listed for only part of it)
1) L-Aspartate => 4-Phospho-L-aspartate. ATP + L-Aspartate <=> ADP + 4-Phospho-L-aspartate (R00480, EC 2.7.2.4). Catalysed by aspartate kinase: lysC (HSRCO_0007).
2) 4-Phospho-L-aspartate => L-Aspartate 4-semialdehyde. L-Aspartate 4-semialdehyde + Orthophosphate + NADP+ <=> 4-Phospho-L-aspartate + NADPH + H+ (R02291, EC 1.2.1.11). Catalysed by aspartate-semialdehyde dehydrogenase: asd (HSRCO_2248).
3) L-Aspartate 4-semialdehyde => (2S,4S)-4-Hydroxy-2,3,4,5-tetrahydrodipicolinate. L-Aspartate 4-semialdehyde + Pyruvate <=> (2S,4S)-4-Hydroxy-2,3,4,5-tetrahydrodipicolinate + H2O (R10147, EC 4.3.3.7). Catalysed by 4-hydroxy-tetrahydrodipicolinate synthase: dapA (HSRCO_0834), dapA2 (HSRCO_1067).
4) (2S,4S)-4-Hydroxy-2,3,4,5-tetrahydrodipicolinate => 2,3,4,5-Tetrahydrodipicolinate. 2,3,4,5-Tetrahydrodipicolinate + NAD+ + H2O <=> (2S,4S)-4-Hydroxy-2,3,4,5-tetrahydrodipicolinate + NADH + H+ (R04198, EC 1.17.1.8). Catalysed by 4-hydroxy-tetrahydrodipicolinate reductase: dapB (HSRCO_1066). Alternatively: 2,3,4,5-Tetrahydrodipicolinate + NADP+ + H2O <=> (2S,4S)-4-Hydroxy-2,3,4,5-tetrahydrodipicolinate + NADPH + H+ (R04199, EC 1.17.1.8). Catalysed by 4-hydroxy-tetrahydrodipicolinate reductase: dapB.
5) 2,3,4,5-Tetrahydrodipicolinate => N-Succinyl-2-L-amino-6-oxoheptanedioate. Succinyl-CoA + 2,3,4,5-Tetrahydrodipicolinate + H2O <=> CoA + N-Succinyl-2-L-amino-6-oxoheptanedioate (R04365, EC 2.3.1.117). Catalysed by 2,3,4,5-tetrahydropyridine-2,6-dicarboxylate N-succinyltransferase: dapD (HSRCO_1065).
6) N-Succinyl-2-L-amino-6-oxoheptanedioate <=> N-Succinyl-LL-2,6-diaminoheptanedioate. Reaction R04475. No gene is listed for this step.
7) N-Succinyl-LL-2,6-diaminoheptanedioate => LL-2,6-Diaminoheptanedioate. N-Succinyl-LL-2,6-diaminoheptanedioate + H2O <=> Succinate + LL-2,6-Diaminoheptanedioate (R02734, EC 3.5.1.18). Catalysed by succinyl-diaminopimelate desuccinylase: argE2 (HSRCO_1062), argE3 (HSRCO_1493).
8) LL-2,6-Diaminoheptanedioate <=> meso-2,6-Diaminoheptanedioate (R02735, EC 5.1.1.7). Catalysed by diaminopimelate epimerase: dapF (HSRCO_1063).
9) meso-2,6-Diaminoheptanedioate => L-Lysine. meso-2,6-Diaminoheptanedioate <=> L-Lysine + CO2 (R00451, EC 4.1.1.20). Catalysed by diaminopimelate decarboxylase: lysA (HSRCO_1064).

Reaction sequence 2 (genes listed for only part of it)
1) L-2-Aminoadipate => LysW-gamma-L-alpha-aminoadipate. Reaction R09775. No gene is listed for this step.
2) LysW-gamma-L-alpha-aminoadipate => LysW-gamma-L-alpha-aminoadipyl 6-phosphate. LysW-gamma-L-alpha-aminoadipate + ATP <=> LysW-gamma-L-alpha-aminoadipyl 6-phosphate + ADP (R09776, EC 2.7.2.17). Catalysed by [amino group carrier protein]-L-2-aminoadipate/L-glutamate 6-kinase: argB (HSRCO_2861).
3) LysW-gamma-L-alpha-aminoadipyl 6-phosphate => LysW-gamma-L-alpha-aminoadipate 6-semialdehyde. LysW-gamma-L-alpha-aminoadipyl 6-phosphate + NADPH + H+ <=> LysW-gamma-L-alpha-aminoadipate 6-semialdehyde + NADP+ + Orthophosphate (R09777, EC 1.2.1.103). Catalysed by [amino group carrier protein]-6-phospho-L-2-aminoadipate/5-phospho-L-glutamate reductase: argC (HSRCO_2860).
4) LysW-gamma-L-alpha-aminoadipate 6-semialdehyde => LysW-gamma-L-lysine. LysW-gamma-L-alpha-aminoadipate 6-semialdehyde + L-Glutamate <=> LysW-gamma-L-lysine + 2-Oxoglutarate (R09778, EC 2.6.1.118). Catalysed by [amino-group carrier protein]-gamma-(L-lysyl/L-ornithyl)-L-glutamate aminotransferase: argD (HSRCO_2862).
5) LysW-gamma-L-lysine => L-Lysine. LysW-gamma-L-lysine + H2O <=> L-Lysine + alpha-Aminoadipate carrier protein LysW (R09779, EC 3.5.1.130). Catalysed by [amino group carrier protein]-lysine/ornithine hydrolase: argE4 (HSRCO_2863).

Further reactions
* L-Homoserine <=> L-Aspartate 4-semialdehyde. L-Homoserine + NAD+ <=> L-Aspartate 4-semialdehyde + NADH + H+ (R01773, EC 1.1.1.3). Catalysed by homoserine dehydrogenase: thrA (HSRCO_0555).
* L-Homoserine <=> L-Aspartate 4-semialdehyde. L-Homoserine + NADP+ <=> L-Aspartate 4-semialdehyde + NADPH + H+ (R01775, EC 1.1.1.3). Catalysed by homoserine dehydrogenase: thrA.

Compounds on the reference map, across all species
Acetyl-CoA; 2-Oxoglutarate; L-Lysine; L-Aspartate; L-Homoserine; 2-Oxoadipate; L-Aspartate 4-semialdehyde; N6-(L-1,3-Dicarboxypropyl)-L-lysine; LL-2,6-Diaminoheptanedioate; meso-2,6-Diaminoheptanedioate; L-2-Aminoadipate; (R)-2-Hydroxybutane-1,2,4-tricarboxylate; 4-Phospho-L-aspartate; L-2-Amino-6-oxoheptanedioate; 2,3,4,5-Tetrahydrodipicolinate; (Z)-But-1-ene-1,2,4-tricarboxylate; L-2-Aminoadipate 6-semialdehyde; N6-Acetyl-LL-2,6-diaminoheptanedioate; N-Succinyl-LL-2,6-diaminoheptanedioate; N-Succinyl-2-L-amino-6-oxoheptanedioate; UDP-N-acetylmuramoyl-L-alanyl-gamma-D-glutamyl-meso-2,6-diaminopimelate; UDP-N-acetylmuramoyl-L-alanyl-D-glutamyl-6-carboxy-L-lysyl-D-alanyl-D-alanine; alpha-Aminoadipoyl-S-acyl enzyme; N-Acetyl-L-2-amino-6-oxopimelate; L-2-Aminoadipate adenylate; Homoisocitrate; L-Pyrrolysine; LysW-gamma-L-alpha-aminoadipate; LysW-gamma-L-alpha-aminoadipyl 6-phosphate; LysW-gamma-L-alpha-aminoadipate 6-semialdehyde; LysW-gamma-L-lysine; (2S,4S)-4-Hydroxy-2,3,4,5-tetrahydrodipicolinate; (2R,3R)-3-Methylornithine; (2R,3R)-3-Methylornithinyl-N6-lysine; (2R,3R)-3-Methylglutamyl-5-semialdehyde-N6-lysine

This pathway is Lysine biosynthesis - Halanaeroarchaeum sp. HSR-CO.
KEGG pathway hahs00300
Class: Metabolism > Amino acid metabolism

Related pathways
* Glycolysis / Gluconeogenesis; Citrate cycle (TCA cycle); Alanine, aspartate and glutamate metabolism; Glycine, serine and threonine metabolism; Lysine degradation; Pyruvate metabolism
